1031753.3 (emmamglass/ProbioticsAndWomensHealth): Peptidoglycan biosynthesis
Organism: Campylobacter lanienae NCTC 13004
6 reactions and 8 genes.
The model file names no subsystems; reactions are grouped by the subsystem or pathway that their identifiers have in BiGG, VMH, KEGG or MetaCyc, so a group may be only a fragment of its pathway.
Gene identifiers with a prefix, such as hmo:HM1_1592, appear to be sequence matches in KEGG and can belong to other species.

1. Udp-N-Acetylmuramoyl-L-Alanyl-D-Glutamyl-L-Lysine:Alanyl-D-Alanine Ligase (Adp-Forming), EC 6.3.2.10
   UDP-N-acetylmuramoyl-L-alanyl-D-glutamyl-L-lysine + ATP + Ala-Ala <-> UDP-N-acetylmuramoyl-L-alanyl-D-glutamyl-L-lysyl-D-alanyl-D-alanine + ADP + Phosphate + H+  (cytosol)
   Genes: hmo:HM1_1592 or net:Neut_0907 or clx:CLAN_0666

2. Undecaprenyl-diphosphate phosphohydrolase, EC 3.6.1.27
   Bactoprenyl diphosphate + H2O -> Undecaprenylphosphate + Phosphate + 2 H+  (cytosol)
   Genes: psed:DM292_00360 or clx:CLAN_0579 or tmai:FVE67_06405

3. Udpmurac(Oyl-L-Ala-D-Gamma-Glu-L-Lys-D-Ala-D-Ala):Undecaprenyl-Phosphate Phospho-N-Acetylmuramoyl-Pentapeptide-Transferase, EC 2.7.8.13
   UDPMurAc(oyl-L-Ala-D-gamma-Glu-L-Lys-D-Ala-D-Ala) + Undecaprenylphosphate <-> MurAc(oyl-L-Ala-D-gamma-Glu-L-Lys-D-Ala-D-Ala)-diphospho- undecaprenol + UMP  (cytosol)
   Genes: clx:CLAN_1166

4. Udp-N-Acetylmuramoyl-L-Alanyl-Gamma-D-Glutamyl-Meso-2,6-Diaminopimeloyl-D-Alanyl-D-Alanine:Undecaprenyl-Phosphate Phospho-N-Acetylmuramoyl-Pentapeptide-Transferase, EC 2.7.8.13
   Undecaprenylphosphate + UDP-N-acetylmuramoyl-L-alanyl-D-glutamyl-6-carboxy-L-lysyl-D-alanyl- D-alanine <-> UMP + Undecaprenyl-diphospho-N-acetylmuramoyl-L-alanyl-D-glutamyl-meso-2-6-diaminopimeloyl-D-alanyl-D-alanine  (cytosol)
   Genes: clx:CLAN_1166

5. Udp-N-Acetyl-D-Glucosamine:Undecaprenyl-Diphospho-N-Acetylmuramoyl-L-Alanyl-Gamma-D-Glutamyl-Meso-2,6-Diaminopimeloyl-D-Alanyl-D-Alanine 4-Beta-N-Acetylglucosaminlytransferase, EC 2.4.1.227
   Undecaprenyl-diphospho-N-acetylmuramoyl-L-alanyl-D-glutamyl-meso-2-6-diaminopimeloyl-D-alanyl-D-alanine + UDP-N-acetylglucosamine <-> Undecaprenyl-diphospho-N-acetylmuramoyl--N-acetylglucosamine-L-ala-D-glu-meso-2-6-diaminopimeloyl-D-ala-D-ala + UDP  (cytosol)
   Genes: clx:CLAN_0779

6. Udp-N-Acetyl-D-Glucosamine:N-Acetyl-Alpha-D-Muramyl(Oyl-L-Ala-Gamma-D-Glu-L-Lys-D-Ala-D-Ala)-Diphosphoundecaprenol 4-Beta-N-Acetylglucosaminlytransferase, EC 2.4.1.227
   MurAc(oyl-L-Ala-D-gamma-Glu-L-Lys-D-Ala-D-Ala)-diphospho- undecaprenol + UDP-N-acetylglucosamine <-> Undecaprenyl-diphospho-N-acetylmuramoyl-(N-acetylglucosamine)-L-alanyl-gamma-D-glutamyl-L-lysyl-D-alanyl-D-alanine + UDP  (cytosol)
   Genes: clx:CLAN_0779

Genes: hmo:HM1_1592, net:Neut_0907, clx:CLAN_0666, psed:DM292_00360, clx:CLAN_0579, tmai:FVE67_06405, clx:CLAN_0779, clx:CLAN_1166